Protein homeostasis > ubiquitin-proteasome system > 26S proteasome > 20S core particle > alpha-type components > component alpha type-6
Triticum turgidum, MapMan bin assignment (PLAZA 5.0)

Identifier: 19.2.5.1.1.6
Parent bin: Protein homeostasis > ubiquitin-proteasome system > 26S proteasome > 20S core particle > alpha-type components

Genes assigned to this bin (2):
- TRITD6Bv1G040290
- TRITD6Av1G026890
